EMBL GEMs Mycobacterium sinense JDM601: Central Metabolism
Organism: Mycobacterium sinense JDM601
4 reactions and 7 genes.
The model file names no subsystems; reactions are grouped by the subsystem or pathway that their identifiers have in BiGG, VMH, KEGG or MetaCyc, so a group may be only a fragment of its pathway.

1. Isobutyryl-CoA mutase, EC 5.4.99.13
   Butanoyl-CoA <=> Isobutyryl-CoA  (cytosol)
   Genes: WP_013827655.1 and WP_041317075.1

2. Inositol 2-dehydrogenase, EC 1.1.1.18
   Myo-Inositol + NAD+ => H+ + NADH + 2-Inosose  (cytosol)
   Genes: WP_013829805.1

3. 3-oxoacid CoA-transferase (Succinyl-CoA: acetoacetate), EC 2.8.3.5
   Acetoacetate + Succinyl-CoA => Acetoacetyl-CoA + Succinate  (cytosol)
   Genes: WP_013829875.1 or (WP_013828338.1 and WP_041317559.1)

4. Pyruvate,phosphate dikinase., EC 2.7.9.1
   ATP + Phosphate + Pyruvate => AMP + H+ + Phosphoenolpyruvate + Diphosphate  (cytosol)
   Genes: WP_041320284.1